Pathway: Osteoclast differentiation - Phyllostomus discolor (pale spear-nosed bat)
KEGG pathway pdic04380
Organism: Phyllostomus discolor (pale spear-nosed bat) (Eukaryotes > Animals > Mammals > Chiroptera)
Derived from the reference map by orthology, which does not show that the pathway is active here.
Class: Organismal Systems > Development and regeneration

The osteoclasts, multinucleared cells originating from the hematopoietic monocyte-macrophage lineage, are responsible for bone resorption. Osteoclastogenesis is mainly regulated by signaling pathways activated by RANK and immune receptors, whose ligands are expressed on the surface of osteoblasts. Signaling from RANK changes gene expression patterns through transcription factors like NFATc1 and characterizes the active osteoclast.

## Interactions and regulation (reference wiring, genes placed by orthology)
* Key: -> activation, -| inhibition, => induced expression, =| repressed expression, --- binding, -+- dissociation, ..> indirect effect, -/- lost interaction, ... state change.
* CSF1 -> CSF1R
* CSF1R -> GRB2; PIK3R3 group (PIK3R3, PIK3R1, PIK3R2, PIK3CA, PIK3CD, PIK3CB) (indirect effect)
* GRB2 -> MAPK3/MAPK1 (indirect effect)
* PIK3R3 group -> AKT1/AKT2/AKT3 (indirect effect)
* IFNG -> IFNGR1/IFNGR2
* IFNGR1/IFNGR2 -> STAT1 (indirect effect)
* STAT1 -| TRAF6/TRAF2 (indirect effect)
* TRAF6/TRAF2 -> the complex of MAP3K7 + TAB1/TAB2
* TRAF6/TRAF2 --- LCK/FYN/114503225 [LCK]; GAB2
* TRAF6/TRAF2 -> RAC1; MAP3K14 (indirect effect)
* LCK/FYN/114503225 [LCK] -> PIK3R3 group (indirect effect)
* MAP3K14 -> CHUK (phosphorylation)
* CHUK -> RELB/NFKB2 (phosphorylation)
* RELB/NFKB2 => NFATC1; IFNB1
* GAB2 --- PLCG2
* RAC1 -> NCF2 group (NCF2, NCF1, NCF4, 114488214 [CYBA])
* IL1A/IL1B -> IL1R1
* IL1R1 -> TRAF6/TRAF2 (indirect effect)
* CYLD -| TRAF6/TRAF2
* CYLD --- SQSTM1
* SQSTM1 --- TRAF6/TRAF2
* TNF -> TNFRSF1A
* TNFRSF1A -> TRAF6/TRAF2
* TGFB1/TGFB2 -> TGFBR1/TGFBR2
* TNFRSF11B -| TNFSF11
* TNFSF11 -> TNFRSF11A
* TNFRSF11A -> TRAF6/TRAF2
* TNFRSF11A -> BTK/TEC (indirect effect)
* TNFRSF11A -> FCGR1A/114489494 [FCGR2B]/114489400 [FCGR3]; TYROBP (phosphorylation, indirect effect)
* BTK/TEC -> PLCG2 (phosphorylation)
* BTK/TEC --- BLNK/LCP2
* BLNK/LCP2 --- PLCG2
* FHL2 -| TRAF6/TRAF2
* MAP3K7 -> MAP2K1; MAP2K6; MAP2K7 (phosphorylation, indirect effect)
* MAP3K7 -> IKBKB (phosphorylation)
* IKBKB phosphorylates NFKBIA
* NFKBIA -+- NFKB1/RELA
* NFKB1/RELA => NFATC1; IFNB1
* MAP2K6 -> MAPK14 group (MAPK14, MAPK13, MAPK12, MAPK11) (phosphorylation)
* MAPK14 group -> FOS group (FOS, FOSL1, FOSL2, FOSB, JUN, JUND, JUNB) (phosphorylation)
* FOS group => NFATC1; IFNB1; CTSK; ACP5; CALCR; ITGB3
* MAP2K7 -> MAPK10/MAPK8/MAPK9 (phosphorylation)
* MAPK10/MAPK8/MAPK9 -> FOS group (phosphorylation)
* the complex of OSCAR/114510659 [LILR] + FCGR1A/114489494 [FCGR2B]/114489400 [FCGR3] --- SYK
* SYK -> BLNK/LCP2 (phosphorylation)
* TYROBP --- SYK
* Hydrogen peroxide -> MAPK14 group; MAPK10/MAPK8/MAPK9 (indirect effect)
* PPP3CA group (PPP3CA, PPP3CB, PPP3CC, PPP3R1, PPP3R2) -> NFATC1 (dephosphorylation)
* NFATC1 => CTSK; ACP5; CALCR; ITGB3
* IFNB1 -> IFNAR1/IFNAR2
* IFNAR1/IFNAR2 --- JAK1/TYK2
* JAK1/TYK2 -> STAT1/STAT2 (phosphorylation)
* STAT1/STAT2 --- IRF9
* IRF9 -| FOS (indirect effect)
* SOCS1/SOCS3 --- JAK1/TYK2
* CAMK4 -> CREB1 (phosphorylation)
* CREB1 => CTSK; ACP5; CALCR; ITGB3; FOS
* PPARG => FOS

## Genes
* PIK3CA (114490993): LOW QUALITY PROTEIN: phosphatidylinositol 4,5-bisphosphate 3-kinase catalytic subunit alpha isoform [K00922; EC 2.7.1.153]
* PIK3CD (114497407): phosphatidylinositol 4,5-bisphosphate 3-kinase catalytic subunit delta isoform isoform X1 [K00922; EC 2.7.1.153]
* PIK3CB (114501452): phosphatidylinositol 4,5-bisphosphate 3-kinase catalytic subunit beta isoform isoform X1 [K00922; EC 2.7.1.153]
* CTSK (114489030): cathepsin K [K01371; EC 3.4.22.38]
* NFKB1 (114492465): nuclear factor NF-kappa-B p105 subunit isoform X3 [K02580]
* PIK3R3 (114496100): phosphatidylinositol 3-kinase regulatory subunit gamma isoform X1 [K02649]
* PIK3R1 (114501063): phosphatidylinositol 3-kinase regulatory subunit alpha isoform X1 [K02649]
* PIK3R2 (114502559): phosphatidylinositol 3-kinase regulatory subunit beta [K02649]
* TNF (114495334): tumor necrosis factor isoform X1 [K03156]
* TNFRSF1A (114514124): tumor necrosis factor receptor superfamily member 1A [K03158]
* TRAF2 (114504307): TNF receptor-associated factor 2 [K03173; EC 2.3.2.27]
* TRAF6 (114500758): TNF receptor-associated factor 6 [K03175; EC 2.3.2.27]
* PPP3CA (114492341): serine/threonine-protein phosphatase 2B catalytic subunit alpha isoform isoform X1 [K04348; EC 3.1.3.16]
* PPP3CB (114497754): serine/threonine-protein phosphatase 2B catalytic subunit beta isoform isoform X4 [K04348; EC 3.1.3.16]
* PPP3CC (114503003): serine/threonine-protein phosphatase 2B catalytic subunit gamma isoform isoform X2 [K04348; EC 3.1.3.16]
* GRB2 (114503433): growth factor receptor-bound protein 2 [K04364]
* MAP2K1 (114491735): dual specificity mitogen-activated protein kinase kinase 1 isoform X1 [K04368; EC 2.7.12.2]
* MAPK3 (114496946): mitogen-activated protein kinase 3 [K04371; EC 2.7.11.24]
* MAPK1 (114510156): mitogen-activated protein kinase 1 [K04371; EC 2.7.11.24]
* FOS (114493153): proto-oncogene c-Fos [K04379]
* IL1A (114499978): interleukin-1 alpha [K04383]
* IL1R1 (114499425): interleukin-1 receptor type 1 isoform X2 [K04386]
* TGFBR2 (114501577): TGF-beta receptor type-2 isoform X1 [K04388; EC 2.7.11.30]
* RAC1 (114509515): ras-related C3 botulinum toxin substrate 1 isoform X1 [K04392]
* TAB1 (114513395): TGF-beta-activated kinase 1 and MAP3K7-binding protein 1 isoform X2 [K04403]
* TAB2 (114495234): TGF-beta-activated kinase 1 and MAP3K7-binding protein 2 isoform X2 [K04404]
* MAP3K7 (114493958): mitogen-activated protein kinase kinase kinase 7 isoform X1 [K04427; EC 2.7.11.25]
* MAP2K7 (114515070): dual specificity mitogen-activated protein kinase kinase 7 isoform X1 [K04431; EC 2.7.12.2]
* MAP2K6 (114503069): dual specificity mitogen-activated protein kinase kinase 6 isoform X2 [K04433; EC 2.7.12.2]
* MAPK10 (114492422): mitogen-activated protein kinase 10 isoform X1 [K04440; EC 2.7.11.24]
* MAPK8 (114496029): mitogen-activated protein kinase 8 [K04440; EC 2.7.11.24]
* MAPK9 (114509631): mitogen-activated protein kinase 9 isoform X2 [K04440; EC 2.7.11.24]
* MAPK14 (114493876): mitogen-activated protein kinase 14 isoform X1 [K04441; EC 2.7.11.24]
* MAPK13 (114493878): mitogen-activated protein kinase 13 isoform X2 [K04441; EC 2.7.11.24]
* MAPK12 (114513098): mitogen-activated protein kinase 12 [K04441; EC 2.7.11.24]
* MAPK11 (114513304): mitogen-activated protein kinase 11 isoform X2 [K04441; EC 2.7.11.24]
* NFATC1 (114506388): LOW QUALITY PROTEIN: nuclear factor of activated T-cells, cytoplasmic 1 [K04446]
* JUN (114496428): transcription factor AP-1 [K04448]
* JUND (114502564): transcription factor jun-D [K04449]
* AKT1 (114492688): RAC-alpha serine/threonine-protein kinase [K04456; EC 2.7.11.1]
* AKT2 (114510957): RAC-beta serine/threonine-protein kinase [K04456; EC 2.7.11.1]
* AKT3 (114512350): RAC-gamma serine/threonine-protein kinase [K04456; EC 2.7.11.1]
* MAP3K14 (114502860): mitogen-activated protein kinase kinase kinase 14 [K04466; EC 2.7.11.25]
* CHUK (114496345): inhibitor of nuclear factor kappa-B kinase subunit alpha isoform X1 [K04467; EC 2.7.11.10]
* NFKB2 (114496439): nuclear factor NF-kappa-B p100 subunit isoform X4 [K04469]
* FOSL1 (114500639): fos-related antigen 1 [K04502]
* IL1B (114500536): interleukin-1 beta isoform X2 [K04519]
* CALCR (114507945): calcitonin receptor [K04576]
* TGFBR1 (114499676): TGF-beta receptor type-1 [K04674; EC 2.7.11.30]
* IFNG (114514094): interferon gamma [K04687]
* IRF9 (114492081): LOW QUALITY PROTEIN: interferon regulatory factor 9 [K04693]
* SOCS1 (114500939): suppressor of cytokine signaling 1 [K04694]
* SOCS3 (114503090): suppressor of cytokine signaling 3 [K04696]
* NFKBIA (114492937): NF-kappa-B inhibitor alpha [K04734]
* RELA (114499888): transcription factor p65 [K04735]
* ITPR1 (114501461): LOW QUALITY PROTEIN: inositol 1,4,5-trisphosphate receptor type 1 [K04958]
* ITPR2 (114513086): inositol 1,4,5-trisphosphate receptor type 2 isoform X1 [K04959]
* ITPR3 (114493819): inositol 1,4,5-trisphosphate receptor type 3 isoform X2 [K04960]
* CSF1R (114509447): macrophage colony-stimulating factor 1 receptor [K05090; EC 2.7.10.1]
* IFNAR1 (114490062): interferon alpha/beta receptor 1 [K05130]
* IFNAR2 (114490003): interferon alpha/beta receptor 2 [K05131]
* IFNGR1 (114495155): interferon gamma receptor 1 [K05132]
* IFNGR2 (118498608): interferon gamma receptor 2 [K05133]
* TNFRSF11A (114506631): tumor necrosis factor receptor superfamily member 11A isoform X1 [K05147]
* TNFRSF11B (114514631): tumor necrosis factor receptor superfamily member 11B [K05148]
* IFNB1 (114512515): interferon beta [K05415]
* CSF1 (114489238): macrophage colony-stimulating factor 1 isoform X1 [K05453]
* TNFSF11 (114508772): tumor necrosis factor ligand superfamily member 11 [K05473]
* FYN (114493972): tyrosine-protein kinase Fyn isoform X1 [K05703; EC 2.7.10.2]
* ATP2A1 (114491123): sarcoplasmic/endoplasmic reticulum calcium ATPase 1 isoform X1 [K05853; EC 7.2.2.10]
* ATP2A2 (114509974): sarcoplasmic/endoplasmic reticulum calcium ATPase 2 isoform X1 [K05853; EC 7.2.2.10]
* ATP2A3 (114514989): sarcoplasmic/endoplasmic reticulum calcium ATPase 3 isoform X1 [K05853; EC 7.2.2.10]
* SYK (114512580): tyrosine-protein kinase SYK isoform X1 [K05855; EC 2.7.10.2]
* LCK (114497642): tyrosine-protein kinase Lck [K05856; EC 2.7.10.2]
* 114503225: LOW QUALITY PROTEIN: tyrosine-protein kinase Lck-like [K05856; EC 2.7.10.2]
* PLCG2 (114488244): 1-phosphatidylinositol 4,5-bisphosphate phosphodiesterase gamma-2 isoform X2 [K05859; EC 3.1.4.11]
* CAMK4 (114511230): calcium/calmodulin-dependent protein kinase type IV [K05869; EC 2.7.11.17]
* CREB1 (114495167): cyclic AMP-responsive element-binding protein 1 isoform X1 [K05870]
* PPP3R1 (114498589): calcineurin subunit B type 1 isoform X1 [K06268]
* PPP3R2 (114512239): calcineurin subunit B type 2 [K06268]
* 114489400: low affinity immunoglobulin gamma Fc region receptor III-B-like [K06463]
* ITGB3 (114504197): integrin beta-3 [K06493]
* FCGR1A (114489083): high affinity immunoglobulin gamma Fc receptor I [K06498]
* 114510659: leukocyte immunoglobulin-like receptor subfamily A member 3 [K06512]
* IKBKB (114508493): inhibitor of nuclear factor kappa-B kinase subunit beta isoform X1 [K07209; EC 2.7.11.10]
* IKBKG (114504586): NF-kappa-B essential modulator isoform X1 [K07210]
* LCP2 (114509877): lymphocyte cytosolic protein 2 [K07361]
* TEC (114493273): tyrosine-protein kinase Tec isoform X2 [K07364; EC 2.7.10.2]
* BTK (114505208): tyrosine-protein kinase BTK isoform X2 [K07370; EC 2.7.10.2]
* BLNK (114497872): B-cell linker protein [K07371]
* TYROBP (114511370): TYRO protein tyrosine kinase binding protein [K07992]
* 114488214: cytochrome b-245, alpha polypeptide [K08009]
* NCF2 (114511947): neutrophil cytosolic factor 2 [K08010]
* NCF1 (114500284): neutrophil cytosolic factor 1 [K08011]
* NCF4 (114513562): neutrophil cytosolic factor 4 [K08012]
* GAB2 (114500003): GRB2-associated-binding protein 2 [K08091]
* PPARG (114501975): peroxisome proliferator-activated receptor gamma isoform X1 [K08530]
* CYLD (114488139): ubiquitin carboxyl-terminal hydrolase CYLD isoform X1 [K08601; EC 3.4.19.12]
* JUNB (114504021): transcription factor jun-B [K09028]
* FOSB (114511334): protein fosB isoform X1 [K09029]
* FOSL2 (114499637): fos-related antigen 2 [K09030]
* RELB (114511323): transcription factor RelB [K09253]
* SPI1 (114499693): transcription factor PU.1 isoform X1 [K09438]
* MITF (114501454): LOW QUALITY PROTEIN: microphthalmia-associated transcription factor [K09455]
* JAK1 (114498103): tyrosine-protein kinase JAK1 [K11217; EC 2.7.10.2]
* TYK2 (114502963): non-receptor tyrosine-protein kinase TYK2 isoform X2 [K11219; EC 2.7.10.2]
* STAT1 (114494120): signal transducer and activator of transcription 1-alpha/beta isoform X1 [K11220]
* STAT2 (114513273): signal transducer and activator of transcription 2 [K11221]
* 114489494: low affinity immunoglobulin gamma Fc receptor II-b [K12560]
* TGFB1 (114510965): transforming growth factor beta-1 proprotein [K13375]
* TGFB2 (114512425): transforming growth factor beta-2 proprotein isoform X1 [K13376]
* OSCAR (114510658): osteoclast-associated immunoglobulin-like receptor [K14377]
* ACP5 (114502944): LOW QUALITY PROTEIN: tartrate-resistant acid phosphatase type 5 [K14379; EC 3.1.3.2]
* FHL2 (114499221): four and a half LIM domains protein 2 [K14380]
* SQSTM1 (114509393): sequestosome-1 isoform X1 [K14381]
* NFATC2 (114506923): nuclear factor of activated T-cells, cytoplasmic 2 isoform X2 [K17332]
* TMEM64 (114501394): transmembrane protein 64 [K26770]
